Organism: Manihot esculenta
Source: MapMan bin assignment (MapMan store resource 540)

Shared ATPase component (2):
LOC110601739, LOC110611336

Complex (5):
LOC110612815, LOC110612930, LOC110618321, LOC110626301, LOC110630810

Complex (6):
LOC110611820 LOC110605128 LOC110603515 LOC110630500 LOC110629833 LOC110628072

Complex (6):
LOC110599969, LOC110603332, LOC110609948, LOC110617009, LOC110630009, LOC110631073

MapMan bin: Chromatin organisation > nucleosome remodeling > ISWI chromatin remodeling complexes
Identifier: 12.4.2
Parent bin: Chromatin organisation > nucleosome remodeling
Child terms with annotated genes: Chromatin organisation > nucleosome remodeling > ISWI chromatin remodeling complexes > shared ATPase component (CHR11/CHR17) (2); Chromatin organisation > nucleosome remodeling > ISWI chromatin remodeling complexes > ISWI-CDM complex (5); Chromatin organisation > nucleosome remodeling > ISWI chromatin remodeling complexes > ISWI-CRA complex (6); Chromatin organisation > nucleosome remodeling > ISWI chromatin remodeling complexes > ISWI-CDD complex (6)
